Organism: Maribacter cobaltidurans. Proteins placed by automatic annotation (unreviewed entries).

Sub-pathway: adenosylcobalamin from cob(II)yrinate a,c-diamide
Step 2 of 7: corrinoid adenosyltransferase (EC 2.5.1.17). Genes: CJ263_01670 (A0A223V0X8)
  2 cob(II)yrinate a,c diamide + reduced [electron-transfer flavoprotein] + 2 ATP = 2 adenosylcob(III)yrinate a,c-diamide + 2 triphosphate + oxidized [electron-transfer flavoprotein] + 3 H(+) [RHEA:11528]
  2 cob(II)alamin + reduced [electron-transfer flavoprotein] + 2 ATP = 2 adenosylcob(III)alamin + 2 triphosphate + oxidized [electron-transfer flavoprotein] + 3 H(+) [RHEA:28671]

Pathway: adenosylcobalamin biosynthesis (cofactor biosynthesis) in Maribacter cobaltidurans.
